Aromatic amino acid biosynthesis in endosymbiont of Euscepes postfasciatus

Genome GCF_004296535.1 (Gammaproteobacteria); 8 of 23 orthologous groups present.

- AroG1, 3-deoxy-D-arabino-heptulosonate 7-phosphate (DAHP) synthase (COG0722; EC 2.5.1.54): NAREPO1_RS00655 (WP_130624087.1, 348 aa)
- AroB, 3-dehydroquinate synthetase (COG0337; EC 4.2.3.4): NAREPO1_RS00675 (WP_130624091.1, 364 aa)
- AroQ, 3-dehydroquinate dehydratase (COG0757; EC 4.2.1.10): NAREPO1_RS01025 (WP_130624154.1, 149 aa)
- AroK, Shikimate kinase (COG0703; EC 2.7.1.71): NAREPO1_RS00670 (WP_130624090.1, 186 aa)
- AroA, 5-enolpyruvylshikimate-3-phosphate synthase (COG0128; EC 2.5.1.19): NAREPO1_RS00030 (WP_130623985.1, 432 aa)
- AroC, Chorismate synthase (COG0082; EC 4.2.3.5): NAREPO1_RS00375 (WP_130624042.1, 356 aa)
- PheA, Chorismate mutase (COG1605; EC 5.4.99.5): NAREPO1_RS00660 (WP_130624088.1, 366 aa)
- TyrA, Prephenate dehydrogenase (COG0287; EC 1.3.1.12): NAREPO1_RS00660 (WP_130624088.1, 366 aa)
Not found in this genome: AroGA (COG2876), AroG2 (COG3200), AroD (COG0710), AroE (COG0169), AroK2 (COG1685), AroH (COG4401), PheA2 (COG0077), TrpE (COG0147), PabA (COG0512), TrpD (COG0547), TrpF (COG0135), TrpC (COG0134), TrpA (COG0159), TrpB (COG0133), TrpB2 (COG1350)
